Oxidative Phosphorylation in Pannonibacter phragmitetus 31801
Subsystem of EMBL GEMs Pannonibacter phragmitetus 31801, a genome-scale metabolic model of Pannonibacter phragmitetus 31801. It holds 33 reactions and 35 genes.
The model file names no subsystems; reactions are grouped by the subsystem or pathway that their identifiers have in BiGG, VMH, KEGG or MetaCyc, so a group may be only a fragment of its pathway.

1. Cytochrome oxidase bd (ubiquinol-8: 2 protons)
   2 H+ [cytosol] + 0.5 O2 [cytosol] + Ubiquinol-8 [cytosol] => H2O [cytosol] + Ubiquinone-8 [cytosol] + 2 H+ [extracellular space]
   Genes: WP_009452653.1 and WP_058900322.1

2. Cytochrome oxidase bd (ubiquinol-8: 2 protons) (periplasm)
   2 H+ [cytosol] + 0.5 O2 [cytosol] + Ubiquinol-8 [cytosol] => H2O [cytosol] + Ubiquinone-8 [cytosol] + 2 H+ [periplasm]
   Genes: WP_009452653.1 and WP_058900322.1

3. Cytochrome oxidase bo3 (ubiquinol-8: 2.5 protons)
   2.5 H+ [cytosol] + 0.5 O2 [cytosol] + Ubiquinol-8 [cytosol] => H2O [cytosol] + Ubiquinone-8 [cytosol] + 2.5 H+ [extracellular space]
   Genes: WP_058898134.1 and WP_058898135.1 and WP_058898136.1 and WP_058898137.1

4. Cytochrome oxidase bo3 (ubiquinol-8: 4 protons) (periplasm)
   4 H+ [cytosol] + 0.5 O2 [cytosol] + Ubiquinol-8 [cytosol] => H2O [cytosol] + Ubiquinone-8 [cytosol] + 4 H+ [periplasm]
   Genes: WP_058898134.1 and WP_058898135.1 and WP_058898136.1 and WP_058898137.1

5. Glycerol-3-phosphate dehydrogenase (ubiquinone-8)
   Glycerol 3-phosphate + Ubiquinone-8 => Dihydroxyacetone phosphate + Ubiquinol-8  (cytosol)
   Genes: WP_058898815.1

6. Glucose dehydrogenase (ubiquinone-8 as acceptor)
   Ubiquinone-8 [cytosol] + D-Glucose [extracellular space] + H2O [extracellular space] => Ubiquinol-8 [cytosol] + D-Gluconate [extracellular space] + H+ [extracellular space]
   Genes: WP_058900664.1

7. Glucose dehydrogenase (ubiquinone-8 as acceptor) (periplasm)
   Ubiquinone-8 [cytosol] + D-Glucose [periplasm] + H2O [periplasm] => Ubiquinol-8 [cytosol] + D-Gluconate [periplasm] + H+ [periplasm]
   Genes: WP_058900664.1 or WP_058900818.1

8. Hydrogenase (ubiquinone-8: 2 protons)
   2 H+ [cytosol] + H2 [cytosol] + Ubiquinone-8 [cytosol] => Ubiquinol-8 [cytosol] + 2 H+ [extracellular space]
   Genes: WP_050474643.1 and WP_050474644.1 and WP_050474646.1

9. Hydrogenase (ubiquinone-8: 2 protons) (periplasm)
   2 H+ [cytosol] + H2 [cytosol] + Ubiquinone-8 [cytosol] => Ubiquinol-8 [cytosol] + 2 H+ [periplasm]
   Genes: WP_050474643.1 and WP_050474644.1 and WP_050474646.1

10. D-lactate dehydrogenase
   D-Lactate + Ubiquinone-8 => Pyruvate + Ubiquinol-8  (cytosol)
   Genes: WP_082675967.1

11. L-Lactate dehydrogenase (ubiquinone), EC 1.1.2.3
   L-Lactate + Ubiquinone-8 => Pyruvate + Ubiquinol-8  (cytosol)
   Genes: WP_050472045.1

12. NADH dehydrogenase (ubiquinone-8 )
   H+ + NADH + Ubiquinone-8 => NAD+ + Ubiquinol-8  (cytosol)
   Genes: WP_058899012.1 or WP_058899700.1

13. NADPH Quinone Reductase (Ubiquinone-8)
   H+ + NADPH + Ubiquinone-8 => NADP+ + Ubiquinol-8  (cytosol)
   Genes: WP_058899841.1

14. NAD transhydrogenase, EC 1.6.1.3
   NAD+ + NADPH => NADH + NADP+  (cytosol)
   Genes: WP_058899069.1 and WP_058899070.1

15. Nitrate reductase (Ubiquinol-8)
   2 H+ [cytosol] + Nitrate [cytosol] + Ubiquinol-8 [cytosol] => H2O [cytosol] + Nitrite [cytosol] + Ubiquinone-8 [cytosol] + 2 H+ [extracellular space]
   Genes: WP_058899003.1 and WP_058899004.1 and WP_058899005.1 and WP_058900674.1

16. Nitrite Reductase (NADH), EC 1.7.1.4
   5 H+ + 3 NADH + Nitrite => 2 H2O + 3 NAD+ + Ammonium  (cytosol)
   Genes: WP_050473144.1 and WP_058899058.1

17. Nitrate reductase (Ubiquinol-8) (periplasm)
   2 H+ [cytosol] + Nitrate [cytosol] + Ubiquinol-8 [cytosol] => H2O [cytosol] + Nitrite [cytosol] + Ubiquinone-8 [cytosol] + 2 H+ [periplasm]
   Genes: WP_058899003.1 and WP_058899004.1 and WP_058899005.1 and WP_058900674.1

18. QRr
   H+ + NADPH + Ubiquinone => NADP+ + Ubiquinol  (cytosol)
   Genes: WP_058898773.1

19. NAD(P) transhydrogenase, EC 1.6.1.1
   NADH [cytosol] + NADP+ [cytosol] + 2 H+ [extracellular space] => 2 H+ [cytosol] + NAD+ [cytosol] + NADPH [cytosol]
   Genes: WP_058899069.1 and WP_058899070.1

20. NAD(P) transhydrogenase (periplasm), EC 1.6.1.1
   NADH [cytosol] + NADP+ [cytosol] + 2 H+ [periplasm] => 2 H+ [cytosol] + NAD+ [cytosol] + NADPH [cytosol]
   Genes: WP_058899069.1 and WP_058899070.1

21. Thioredoxin reductase (NADPH), EC 1.8.1.9
   H+ + NADPH + Oxidized thioredoxin => NADP+ + Reduced thioredoxin  (cytosol)
   Genes: WP_058899262.1 or WP_081581993.1 or (WP_012092689.1 and WP_058899262.1) or (WP_050473364.1 and WP_058899262.1) or (WP_058899262.1 and WP_058900605.1)

22. CYO1a
   2 H+ [cytosol] + 2 Ferricytochrome c [cytosol] + Ubiquinol [cytosol] => 2 H+ [extracellular space] + 2 Ferrocytochrome c C42H53FeN8O6S2 [cytosol] + Ubiquinone [cytosol]

23. CYO1b
   0.5 O2 + 2 Ferrocytochrome c C42H53FeN8O6S2 => H2O + 2 Ferricytochrome c  (cytosol)
   Genes: WP_050471979.1 and WP_050471981.1 and WP_050472237.1 and WP_082676109.1

24. Cytochrome oxidase bd (menaquinol-8: 2 protons) (periplasm)
   2 H+ [cytosol] + Menaquinol 8 [cytosol] + 0.5 O2 [cytosol] => H2O [cytosol] + Menaquinone 8 [cytosol] + 2 H+ [periplasm]
   Genes: WP_009452653.1 and WP_058900322.1

25. Hydrogenase (menaquinone8: 2 protons) (periplasm)
   2 H+ [cytosol] + H2 [cytosol] + Menaquinone 8 [cytosol] => Menaquinol 8 [cytosol] + 2 H+ [periplasm]
   Genes: WP_050474643.1 and WP_050474644.1 and WP_050474646.1

26. Nitrate reductase (Menaquinol-8)
   2 H+ [cytosol] + Menaquinol 8 [cytosol] + Nitrate [cytosol] => H2O [cytosol] + Menaquinone 8 [cytosol] + Nitrite [cytosol] + 2 H+ [extracellular space]
   Genes: WP_058899003.1 and WP_058899004.1 and WP_058899005.1 and WP_058900674.1

27. L-Lactate dehydrogenase (menaquinone), EC 1.1.2.3
   L-Lactate + Menaquinone 8 => Menaquinol 8 + Pyruvate  (cytosol)
   Genes: WP_050472045.1

28. Nitrate reductase (Menaquinol-8) (periplasm)
   2 H+ [cytosol] + Menaquinol 8 [cytosol] + Nitrate [cytosol] => H2O [cytosol] + Menaquinone 8 [cytosol] + Nitrite [cytosol] + 2 H+ [periplasm]
   Genes: WP_058899003.1 and WP_058899004.1 and WP_058899005.1 and WP_058900674.1

29. NADH dehydrogenase (menaquinone-8 & 0 protons)
   H+ + Menaquinone 8 + NADH => Menaquinol 8 + NAD+  (cytosol)
   Genes: WP_058899012.1

30. Hydrogenase (Demethylmenaquinone-8: 2 protons), EC 1.18.99.1
   2-Demethylmenaquinone 8 [cytosol] + 2 H+ [cytosol] + H2 [cytosol] => 2-Demethylmenaquinol 8 [cytosol] + 2 H+ [extracellular space]
   Genes: WP_050474643.1 and WP_050474644.1 and WP_050474646.1

31. Tetrathionate Dehydrogenase Demethylmenaquinol 8 periplasm
   2-Demethylmenaquinol 8 [cytosol] + Tetrathionate [periplasm] => 2-Demethylmenaquinone 8 [cytosol] + 2 H+ [periplasm] + 2 Thiosulfate [periplasm]

32. Hydrogenase (Demethylmenaquinone-8: 2 protons) (periplasm), EC 1.18.99.1
   2-Demethylmenaquinone 8 [cytosol] + 2 H+ [cytosol] + H2 [cytosol] => 2-Demethylmenaquinol 8 [cytosol] + 2 H+ [periplasm]
   Genes: WP_050474643.1 and WP_050474644.1 and WP_050474646.1

33. NADH dehydrogenase (demethylmenaquinone-8 & 0 protons)
   2-Demethylmenaquinone 8 + H+ + NADH => 2-Demethylmenaquinol 8 + NAD+  (cytosol)
   Genes: WP_058899012.1

Genes: WP_050471979.1, WP_050471981.1, WP_050472237.1, WP_082676109.1, WP_009452653.1, WP_058900322.1, WP_058898134.1, WP_058898135.1, WP_058898136.1, WP_058898137.1, WP_058898815.1, WP_058900664.1, WP_058900818.1, WP_050474643.1, WP_050474644.1, WP_050474646.1, WP_082675967.1, WP_050472045.1, WP_058899012.1, WP_058899700.1, WP_058899841.1, WP_058899069.1, WP_058899070.1, WP_058899003.1, WP_058899004.1, WP_058899005.1, WP_058900674.1, WP_050473144.1, WP_058899058.1, WP_058898773.1, WP_058899262.1, WP_081581993.1, WP_012092689.1, WP_050473364.1, WP_058900605.1